Target: Psmd7
Organism: Rattus norvegicus (translated from human by orthology)
Evidence: text mining, prediction, high-throughput screens or automatic expansion of pathway diagrams; not curated as such by hand
Identifier: A0A8I5ZM79

Text-mined or predicted regulation:
- Transcription factors without a cited paper, each regulates transcription of Psmd7: A0A8I5ZMQ8, A6IHU9, E2f4, Egr1, Esr1, Ets1, Fos, Foxp1, Gata3, Hnf4a, Prdm14, Tp53 [PAZAR, DoRothEA confidence D]; E2f6 [ENCODE-proximal]; Foxa1 [HOCOMOCO, PAZAR, DoRothEA confidence C]; Myc [RegNetwork, TRED, DoRothEA confidence D]